# Vitamin B6 metabolism - Planococcus halotolerans
KEGG pathway play00750
Organism: Planococcus halotolerans (Prokaryotes > Bacteria > Bacilli > Planococcus)
The steps and any description are KEGG's general ones. This genome's genes are matched to them by orthology.
Only part of this genome's gene assignments is listed here.
Class: Metabolism > Metabolism of cofactors and vitamins

[Reactions]
* D-Ribose 5-phosphate + D-Glyceraldehyde 3-phosphate + L-Glutamine => Pyridoxal phosphate. D-Ribose 5-phosphate + D-Glyceraldehyde 3-phosphate + L-Glutamine <=> Pyridoxal phosphate + L-Glutamate + 3 H2O + Orthophosphate (R10089, EC 4.3.3.6). Catalysed by pyridoxal 5'-phosphate synthase pdxS subunit: pdxS (DNR44_006015); pyridoxal 5'-phosphate synthase pdxT subunit: pdxT (DNR44_006010).
* O-Phospho-4-hydroxy-L-threonine => 4-Hydroxy-L-threonine. O-Phospho-4-hydroxy-L-threonine + H2O <=> 4-Hydroxy-L-threonine + Orthophosphate (R05086, EC 4.2.3.1). Catalysed by threonine synthase: DNR44_008225.
* Pyridoxal => Pyridoxal phosphate. ATP + Pyridoxal <=> ADP + Pyridoxal phosphate (R00174, EC 2.7.1.35). Catalysed by pyridoxine kinase: thiD (DNR44_007395).
* Pyridoxine => Pyridoxine phosphate. ATP + Pyridoxine <=> ADP + Pyridoxine phosphate (R01909, EC 2.7.1.35). Catalysed by pyridoxine kinase: thiD.
* Pyridoxamine => Pyridoxamine phosphate. ATP + Pyridoxamine <=> ADP + Pyridoxamine phosphate (R02493, EC 2.7.1.35). Catalysed by pyridoxine kinase: thiD.

[Modules complete in this genome]
* Pyridoxal phosphate biosynthesis, R5P + glyceraldehyde-3P + glutamine => pyridoxal-P (M00916)
